Pathway: Nitrogen metabolism - Lactobacillus panisapium
KEGG pathway lpai00910
Organism: Lactobacillus panisapium (Prokaryotes > Bacteria > Bacilli > Lactobacillus)
The steps and any description are KEGG's general ones. This genome's genes are matched to them by orthology.
Class: Metabolism > Energy metabolism

The biological process of the nitrogen cycle is a complex interplay among different microorganisms catalyzing different reactions, where nitrogen is found in various oxidation states ranging from +5 in nitrate to -3 in ammonia. The core nitrogen cycle involves four reduction pathways and two oxidation pathways. Nitrogen fixation is the process of reducing atmospheric molecular nitrogen to ammonia, a biologically useful reduced form incorporated into amino acids and other vital compounds. The ability of fixing atmospheric nitrogen by the nitrogenase enzyme complex is present in restricted prokaryotes (diazotrophs). The other reduction pathways are assimilatory nitrate reduction and dissimilatory nitrate reduction both for conversion to ammonia, and denitrification. Denitrification is a respiration in which nitrate or nitrite is reduced as a terminal electron acceptor under low oxygen or anoxic conditions, producing gaseous nitrogen compounds (N2, NO and N2O) to the atmosphere. The two oxidation pathways are nitrification and anaerobic ammonium oxidation (anammox). Nitrification is the oxidation of ammonia (NH3) with oxygen into nitrite followed by the oxidation of nitrite into nitrate. The first step is performed by ammonia-oxidizing microorganisms (e.g., Nitrosomonas and Nitrosococcus) and the second step by nitrite-oxidizing microorganisms (e.g., Nitrobacter). Anammox is a biochemical process of oxidizing ammonium (NH4+) into dinitrogen gas (N2) using nitrite as an electron acceptor. It occurs in the anammoxosome, a membrane bound compartment inside the cytoplasm, of anammox bacteria (e.g., Planctomycetes).

Reactions:
Carbamoyl phosphate => Carbamate. ATP + Carbamate <=> ADP + Carbamoyl phosphate (R01395, EC 2.7.2.2). Catalysed by carbamate kinase: arcC (GYM71_00955), arcC (GYM71_08480).
Ammonia => L-Glutamine. ATP + L-Glutamate + Ammonia <=> ADP + Orthophosphate + L-Glutamine (R00253, EC 6.3.1.2). Catalysed by glutamine synthetase: glnA (GYM71_06620).
